EMBL GEMs Flavobacterium degerlachei DSM 15718: Valine, leucine, and isoleucine metabolism
Organism: Flavobacterium degerlachei DSM 15718
19 reactions and 16 genes.
The model file names no subsystems; reactions are grouped by the subsystem or pathway that their identifiers have in BiGG, VMH, KEGG or MetaCyc, so a group may be only a fragment of its pathway.

1. 3-hydroxyisobutyryl-CoA hydrolase, EC 3.1.2.4
   H2O + (S)-3-Hydroxyisobutyryl-CoA -> CoA + H+ + 3-Hydroxy-2-methylpropanoate  (cytosol)

2. Acetolactate synthase, EC 2.2.1.6
   H+ + 2 Pyruvate -> (S)-2-Acetolactate + CO2  (cytosol)
   Genes: WP_091434607.1 and WP_091434609.1

3. Ketol-acid reductoisomerase (2,3-dihydroxy-3-methylbutanoate), EC 1.1.1.86
   (R)-2,3-Dihydroxy-3-methylbutanoate + NADP+ <-> (S)-2-Acetolactate + H+ + NADPH  (cytosol)
   Genes: WP_091434605.1

4. Acyl CoA dehydrogenase  isobutyryl CoA, EC 1.3.99.2
   O2 + 2 Isobutyryl-CoA -> 2 H2O + 2 2-Methylprop-2-enoyl-CoA  (cytosol)
   Genes: WP_091429308.1 or WP_091431993.1

5. Dihydroxy-acid dehydratase (2,3-dihydroxy-3-methylbutanoate), EC 4.2.1.9
   (R)-2,3-Dihydroxy-3-methylbutanoate -> 3-Methyl-2-oxobutanoate + H2O  (cytosol)
   Genes: WP_091434611.1

6. 2-isopropylmalate synthase, EC 2.3.3.13
   3-Methyl-2-oxobutanoate + Acetyl-CoA + H2O -> 3-Carboxy-3-hydroxy-4-methylpentanoate + CoA + H+  (cytosol)
   Genes: WP_091428322.1 or WP_091434706.1

7. 2-isopropylmalate hydratase, EC 4.2.1.33
   2-Isopropylmaleate + H2O <-> 3-Carboxy-3-hydroxy-4-methylpentanoate  (cytosol)
   Genes: WP_091428317.1 or (WP_091428317.1 and WP_091428320.1)

8. Valine dehydrogenase, EC 1.4.1.23, 1.4.1.9
   H2O + NAD+ + L-Valine <-> 3-Methyl-2-oxobutanoate + H+ + NADH + Ammonium  (cytosol)
   Genes: WP_091434083.1

9. Valine transaminase, EC 2.6.1.6
   2-Oxoglutarate + L-Valine <-> 3-Methyl-2-oxobutanoate + L-Glutamate  (cytosol)
   Genes: WP_091429343.1 or WP_091433635.1

10. Isoleucine transaminase, EC 2.6.1.42
   2-Oxoglutarate + L-Isoleucine <-> (S)-3-Methyl-2-oxopentanoate + L-Glutamate  (cytosol)
   Genes: WP_091429343.1 or WP_091433635.1

11. Leucine transaminase, EC 2.6.1.67
   2-Oxoglutarate + L-Leucine <-> 4-Methyl-2-oxopentanoate + L-Glutamate  (cytosol)
   Genes: WP_091429343.1 or WP_091433635.1

12. L leucine dehydrogenase, EC 1.4.1.9
   H2O + L-Leucine + NAD+ <-> 4-Methyl-2-oxopentanoate + H+ + NADH + Ammonium  (cytosol)
   Genes: WP_091434083.1

13. 3-isopropylmalate dehydrogenase, EC 1.1.1.85
   3-Carboxy-2-hydroxy-4-methylpentanoate + NAD+ -> 3-Carboxy-4-methyl-2-oxopentanoate + H+ + NADH  (cytosol)
   Genes: WP_091428324.1 or WP_091434612.1

14. 2-Oxo-4-methyl-3-carboxypentanoate decarboxylation, EC 1.1.1.85
   3-Carboxy-4-methyl-2-oxopentanoate + H+ -> 4-Methyl-2-oxopentanoate + CO2  (cytosol)
   Genes: none (spontaneous)

15. 3-isopropylmalate dehydratase, EC 4.2.1.33
   3-Carboxy-2-hydroxy-4-methylpentanoate <-> 2-Isopropylmaleate + H2O  (cytosol)
   Genes: WP_091428317.1 or (WP_091428317.1 and WP_091428320.1)

16. L-threonine deaminase, EC 4.3.1.19
   L-Threonine -> 2-Oxobutanoate + Ammonium  (cytosol)
   Genes: WP_091430119.1

17. 2-aceto-2-hydroxybutanoate synthase, EC 2.2.1.6
   2-Oxobutanoate + H+ + Pyruvate -> (S)-2-Aceto-2-hydroxybutanoate + CO2  (cytosol)
   Genes: WP_091434607.1 and WP_091434609.1

18. Ketol-acid reductoisomerase (2-Acetolactate), EC 1.1.1.86
   (S)-2-Aceto-2-hydroxybutanoate + H+ + NADPH <-> (R)-2,3-Dihydroxy-3-methylpentanoate + NADP+  (cytosol)
   Genes: WP_091434605.1

19. Dihydroxy-acid dehydratase (2,3-dihydroxy-3-methylpentanoate), EC 4.2.1.9
   (R)-2,3-Dihydroxy-3-methylpentanoate -> (S)-3-Methyl-2-oxopentanoate + H2O  (cytosol)
   Genes: WP_091434611.1

Genes: WP_091434607.1, WP_091434609.1, WP_091429308.1, WP_091431993.1, WP_091434611.1, WP_091429343.1, WP_091433635.1, WP_091428324.1, WP_091434612.1, WP_091428317.1, WP_091428320.1, WP_091428322.1, WP_091434706.1, WP_091434605.1, WP_091434083.1, WP_091430119.1